Organism: Tarenaya hassleriana
Source: MapMan bin assignment (PLAZA 5.0)

Genes assigned to this bin (5):
THA.LOC104826234, THA.LOC104801308, THA.LOC104801309, THA.LOC104815918, THA.LOC104800824

MapMan bin: Lipid metabolism > glycerolipid biosynthesis > phosphatidate > mitochondrial lysophosphatidate biosynthesis > glycerol-3-phosphate acyltransferase (GPAT1-3)
Identifier: 5.2.1.3.1
Parent bin: Lipid metabolism > glycerolipid biosynthesis > phosphatidate > mitochondrial lysophosphatidate biosynthesis
